# Taurine and hypotaurine metabolism - Macrococcus equi
KEGG pathway maeq00430
Organism: Macrococcus equi (Prokaryotes > Bacteria > Bacilli > Macrococcus)
Genes are placed on KEGG's reference pathway by orthology. The organism may not use every step.
Only part of this genome's gene assignments is listed here.
Class: Metabolism > Metabolism of other amino acids

Reactions
* Acetyl-CoA <=> Acetyl phosphate. Acetyl-CoA + Orthophosphate <=> CoA + Acetyl phosphate (R00230, EC 2.3.1.8). Catalysed by phosphate acetyltransferase: pta (ACMGE4_12135).
* L-Alanine <=> Pyruvate. L-Alanine + NAD+ + H2O <=> Pyruvate + Ammonia + NADH + H+ (R00396, EC 1.4.1.1). Catalysed by alanine dehydrogenase: ald (ACMGE4_02785).

Modules complete in this genome
* Phosphate acetyltransferase-acetate kinase pathway, acetyl-CoA => acetate (M00579)
